Organism: Homo sapiens
Evidence: text mining, prediction, high-throughput screens or automatic expansion of pathway diagrams; not curated as such by hand

Text-mined or predicted regulation:
TP53 (Cellular tumor antigen p53) induces transcription of [this gene product] [ExTRI; PMID 20309933]
Transcription factors without a cited paper, each regulates transcription of [this gene product]: CTCF, ESR1, FOXA1, HNF4A, STAT1, TFAP2C, ZNF263 [PAZAR, DoRothEA confidence D]; GLYR1, HOXB7, SMAD5 [ReMap, DoRothEA confidence D]

Target: RBM5
Identifier: P52756
Protein name: RNA-binding protein 5